MapMan bin: Solute transport > channels > CorA family > metal cation transporter (CorA)
Species: Oryza sativa ssp. japonica
Database: MapMan bin assignment (PLAZA 5.0)
Identifier: 24.3.3.2
Parent bin: Solute transport > channels > CorA family

Genes assigned to this bin (3):
- LOC4327867 (uncharacterized LOC4327867)
- LOC4344586 (uncharacterized LOC4344586)
- LOC4324600 (uncharacterized LOC4324600)
